UMP biosynthesis via de novo pathway in Chryseobacterium indologenes

Class: Pyrimidine metabolism. Proteins placed by automatic annotation (unreviewed entries).

Sub-pathway: (S)-dihydroorotate from bicarbonate
Step 1 of 3: carbamoyl-phosphate synthase (glutamine-hydrolyzing) (EC 6.3.5.5); glutaminase (EC 3.5.1.2). Genes: carA (AOB46_05945, A0A0N1KT67)
  hydrogencarbonate + L-glutamine + 2 ATP + H2O = carbamoyl phosphate + L-glutamate + 2 ADP + phosphate + 2 H(+) [RHEA:18633]
  L-glutamine + H2O = L-glutamate + NH4(+) [RHEA:15889]
Step 1 of 3: carbamoyl-phosphate synthase (glutamine-hydrolyzing) (EC 6.3.5.5); carbamoyl-phosphate synthase (ammonia) (EC 6.3.4.16). Genes: carB (AOB46_05955, A0A0N0IXM6)
  hydrogencarbonate + L-glutamine + 2 ATP + H2O = carbamoyl phosphate + L-glutamate + 2 ADP + phosphate + 2 H(+) [RHEA:18633]
  hydrogencarbonate + NH4(+) + 2 ATP = carbamoyl phosphate + 2 ADP + phosphate + 2 H(+) [RHEA:18029]
Step 2 of 3: aspartate carbamoyltransferase (EC 2.1.3.2). Genes: pyrB (AOB46_05940, A0A0N0ZWV9)
  carbamoyl phosphate + L-aspartate = N-carbamoyl-L-aspartate + phosphate + H(+) [RHEA:20013]

Sub-pathway: orotate from (S)-dihydroorotate (quinone route)
Step 1 of 1: dihydroorotate dehydrogenase (quinone) (EC 1.3.5.2). Genes: pyrD (AOB46_08360, A0A0N0ZV25)
  (S)-dihydroorotate + a quinone = orotate + a quinol [RHEA:30187]

Sub-pathway: UMP from orotate
Step 1 of 2: orotate phosphoribosyltransferase (EC 2.4.2.10). Genes: pyrE (AOB46_07130, A0A0N0ZVI5)
  orotidine 5'-phosphate + diphosphate = orotate + 5-phospho-alpha-D-ribose 1-diphosphate [RHEA:10380]
